FMN biosynthesis in Streptomyces diastatochromogenes

Class: Cofactor biosynthesis. Proteins placed by automatic annotation (unreviewed entries).

Sub-pathway: FMN from riboflavin (ATP route)
Step 1 of 1: riboflavin kinase (EC 2.7.1.26); FAD synthase (EC 2.7.7.2). Genes: BEK98_35710 (A0A233S2T9)
  riboflavin + ATP = FMN + ADP + H(+) [RHEA:14357]
  FMN + ATP + H(+) = FAD + diphosphate [RHEA:17237]
